Organism: Spirodela polyrhiza
Source: MapMan bin assignment (PLAZA 5.0)

Genes assigned to this bin (1):
- Spipo24G0022900

MapMan bin: Protein biosynthesis > organelle machinery > mitochondrial ribosome > large ribosomal subunit proteome > component mtRPL13
Identifier: 17.7.1.1.12
Parent bin: Protein biosynthesis > organelle machinery > mitochondrial ribosome > large ribosomal subunit proteome
